L-arginine biosynthesis in Methyloceanibacter caenitepidi

Class: Amino-acid biosynthesis. Proteins placed by automatic annotation (unreviewed entries).

Sub-pathway: N(2)-acetyl-L-ornithine from L-glutamate
Step 1 of 4: amino-acid N-acetyltransferase (EC 2.3.1.1); glutamate N-acetyltransferase (EC 2.3.1.35). Genes: argJ (GL4_3282, A0A0A8K844)
  L-glutamate + acetyl-CoA = N-acetyl-L-glutamate + CoA + H(+) [RHEA:24292]
  N(2)-acetyl-L-ornithine + L-glutamate = N-acetyl-L-glutamate + L-ornithine [RHEA:15349]
Step 2 of 4: acetylglutamate kinase (EC 2.7.2.8). Genes: argB (GL4_0778, A0A0A8K0A1)
  N-acetyl-L-glutamate + ATP = N-acetyl-L-glutamyl 5-phosphate + ADP [RHEA:14629]
Step 3 of 4: N-acetyl-gamma-glutamyl-phosphate reductase (EC 1.2.1.38). Genes: argC (GL4_2010, A0A0A8K632)
  N-acetyl-L-glutamate 5-semialdehyde + phosphate + NADP(+) = N-acetyl-L-glutamyl 5-phosphate + NADPH + H(+) [RHEA:21588]
Step 4 of 4: acetylornithine transaminase (EC 2.6.1.11). Genes: argD (GL4_0836, A0A0A8JZQ7)
  N(2)-acetyl-L-ornithine + 2-oxoglutarate = N-acetyl-L-glutamate 5-semialdehyde + L-glutamate [RHEA:18049]

Sub-pathway: carbamoyl phosphate from bicarbonate
Step 1 of 1: carbamoyl-phosphate synthase (glutamine-hydrolyzing) (EC 6.3.5.5). Genes: carA (GL4_1379, A0A0A8K2V3)
  hydrogencarbonate + L-glutamine + 2 ATP + H2O = carbamoyl phosphate + L-glutamate + 2 ADP + phosphate + 2 H(+) [RHEA:18633]
  L-glutamine + H2O = L-glutamate + NH4(+) [RHEA:15889]
Step 1 of 1: carbamoyl-phosphate synthase (glutamine-hydrolyzing) (EC 6.3.5.5); carbamoyl-phosphate synthase (ammonia) (EC 6.3.4.16). Genes: carB (GL4_1378, A0A0A8K236)
  hydrogencarbonate + L-glutamine + 2 ATP + H2O = carbamoyl phosphate + L-glutamate + 2 ADP + phosphate + 2 H(+) [RHEA:18633]
  hydrogencarbonate + NH4(+) + 2 ATP = carbamoyl phosphate + 2 ADP + phosphate + 2 H(+) [RHEA:18029]

Sub-pathway: L-arginine from L-ornithine and carbamoyl phosphate
Step 2 of 3: argininosuccinate synthase (EC 6.3.4.5). Genes: argG (GL4_0284, A0A0A8K190)
  L-citrulline + L-aspartate + ATP = 2-(N(omega)-L-arginino)succinate + AMP + diphosphate + H(+) [RHEA:10932]
Step 3 of 3: argininosuccinate lyase (EC 4.3.2.1). Genes: argH (GL4_0001, A0A0A8JYQ6)
  2-(N(omega)-L-arginino)succinate = fumarate + L-arginine [RHEA:24020]
